L-leucine biosynthesis in Campylobacter gracilis RM3268

Class: Amino-acid biosynthesis. Proteins placed by automatic annotation (unreviewed entries).

Sub-pathway: L-leucine from 3-methyl-2-oxobutanoate
Step 1 of 4: 2-isopropylmalate synthase (EC 2.3.3.13). Genes: leuA (CAMGR0001_2002, C8PLJ2)
  3-methyl-2-oxobutanoate + acetyl-CoA + H2O = (2S)-2-isopropylmalate + CoA + H(+) [RHEA:21524]
Step 2 of 4: 3-isopropylmalate dehydratase (EC 4.2.1.33). Genes: leuD (CAMGR0001_2386, C8PE36), leuC (CAMGR0001_0188, C8PKG7)
  (2R,3S)-3-isopropylmalate = (2S)-2-isopropylmalate [RHEA:32287]
Step 3 of 4: 3-isopropylmalate dehydrogenase (EC 1.1.1.85). Genes: leuB (CAMGR0001_2385, C8PE35)
  (2R,3S)-3-isopropylmalate + NAD(+) = 4-methyl-2-oxopentanoate + CO2 + NADH [RHEA:32271]
Step 4 of 4: branched-chain-amino-acid transaminase (EC 2.6.1.42). Genes: ilvE (CAMGR0001_0019, C8PI38)
  L-valine + 2-oxoglutarate = 3-methyl-2-oxobutanoate + L-glutamate [RHEA:24813]
  L-isoleucine + 2-oxoglutarate = (S)-3-methyl-2-oxopentanoate + L-glutamate [RHEA:24801]
  L-leucine + 2-oxoglutarate = 4-methyl-2-oxopentanoate + L-glutamate [RHEA:18321]
